One subsystem of ccrgem Chondrus 1.3, a genome-scale metabolic model of Chondrus crispus: 10 reactions and 26 genes.

- (S)-malate + NAD+ <-> H+ + NADH + oxaloacetate in the cytosol. malate dehydrogenase, mitochondrial precursor, encoded by (CHC_T00009350001_1) or (CHC_T00008600001_1) or (CHC_T00008733001_1) or (CHC_T00009173001_1) or (CHC_T00009292001_1) or (CHC_T00008733001).
- H2O + acetyl-CoA + oxaloacetate -> citrate + coenzyme A + H+ in the cytosol. Citrate oxaloacetate-lyase ((pro-3S)-CH2COO- -> acetyl-CoA), encoded by CHC_T00007817001_1.
- citrate <-> H2O + cis-aconitate in the cytosol. Aconitate hydratase, mitochondrial, encoded by (CHC_T00008781001_1) or (CHC_T00009087001_1) or (CHC_T00008781001).
- H2O + cis-aconitate <-> D-threo-isocitrate in the cytosol. cis-aconitate hydratase, encoded by (CHC_T00008781001_1) or (CHC_T00009087001_1) or (CHC_T00008781001).
- NADP+ + D-threo-isocitrate <-> NADPH + 2-oxoglutarate + CO2 in the cytosol. IDH (ambiguous), encoded by CHC_T00009580001_1.
- H2O + NADP+ + L-glutamate <-> 2-oxoglutarate + ammonium + H+ + NADPH in the cytosol. Glutamate dehydrogenase, encoded by (CHC_T00010235001) or (CHC_T00010235001_1).
- L-aspartate + 2-oxoglutarate <-> L-glutamate + oxaloacetate in the cytosol. aspartate aminotransferase, encoded by (CHC_T00003344001_1) or (CHC_T00009477001_1) or (CHC_T00006498001_1) or (CHC_T00005085001_1) or (CHC_T00010197001) or (CHC_T00008432001) or (CHC_T00010017001) or (CHC_T00009477001).
- hydrogencarbonate + phosphoenolpyruvate -> phosphate + oxaloacetate in the cytosol. PEP carboxylase, encoded by CHC_T00008437001_1.
- (S)-malate <-> fumarate + H2O in the cytosol. fumarate hydratase precursor, encoded by (CHC_T00008951001_1) or (CHC_T00008951001).
- ATP + coenzyme A + succinate <-> ADP + phosphate + succinyl-CoA in the cytosol. Succinate:CoA ligase (ADP-forming), encoded by (CHC_T00008602001_1) or (CHC_T00009212001_1).

Subsystem: partial TCA cycle (obligate autotrophs)